AGORA2 Bacillus rubiinfantis mt2: CoA synthesis
Organism: Bacillus rubiinfantis mt2
10 reactions and 9 genes.

- apoprotein + CoA => acyl carrier protein + H+ + adenosine 3,5-bismonophosphate(4-) in the cytosol. acyl-carrier protein synthase (EC 2.7.8.7), encoded by BN1069_RS19820. MetaNetX MNXR81542.
- 3-methyl-2-oxobutanoate + H2O + 5,10-Methylenetetrahydrofolate => 2-Dehydropantoate + 5,6,7,8-Tetrahydrofolate in the cytosol. 3-methyl-2-oxobutanoate hydroxymethyltransferase (EC 2.1.2.11), encoded by BN1069_RS09335. MetaNetX MNXR3626.
- 2-Dehydropantoate + H+ + NADPH <=> NADP+ + (R)-Pantoate in the cytosol. 2 dehydropantoate 2 reductase (EC 1.1.1.169), encoded by BN1069_RS17520 or BN1069_RS14430. MetaNetX MNXR1788.
- beta-alanine + ATP + (R)-Pantoate => AMP + H+ + (R)-Pantothenate + Diphosphate in the cytosol. pantothenate synthase (EC 6.3.2.1), encoded by BN1069_RS09340. MetaNetX MNXR4088.
- ATP + (R)-Pantothenate => D-4-Phosphopantothenate + ADP + H+ in the cytosol. Pantothenate Kinase (EC 2.7.1.33), encoded by BN1069_RS05955. Rhea 16376; KEGG R03018; MetaNetX MNXR103050.
- D-4-Phosphopantothenate + ATP + L-cysteine => N-((R)-4-Phosphopantothenoyl)-L-cysteine + AMP + H+ + Diphosphate in the cytosol. Phosphopantothenate-Cysteine Ligase (EC 6.3.2.-, 6.3.2.5), encoded by BN1069_RS14175. Rhea 25159; KEGG R04230; MetaNetX MNXR103120.
- N-((R)-4-Phosphopantothenoyl)-L-cysteine + H+ => CO2 + Pantetheine 4-phosphate in the cytosol. Phosphopantothenoylcysteine Decarboxylase (EC 4.1.1.36), encoded by BN1069_RS14175 and BN1069_RS14175. Rhea 16796; KEGG R03269; MetaNetX MNXR103098.
- ATP + H+ + Pantetheine 4-phosphate => Dephospho-CoA + Diphosphate in the cytosol. Phosphopantetheine Adenylyltransferase (Ec 2.7.7.3), encoded by BN1069_RS14495. MetaNetX MNXR4514.
- ATP + Dephospho-CoA => ADP + CoA + H+ in the cytosol. Dephospho Coenzyme A Kinase (EC 2.7.1.24), encoded by BN1069_RS06965. Rhea 18248; KEGG R00130; MetaNetX MNXR97762.
- D-4-Phosphopantothenate + CTP + L-cysteine => N-((R)-4-Phosphopantothenoyl)-L-cysteine + CMP + H+ + Diphosphate in the cytosol. (R)-4-Phosphopantothenate:L-Cysteine Ligase Ec:6.3.2.5, encoded by BN1069_RS14175. MetaNetX MNXR4400.

Genes: BN1069_RS19820, BN1069_RS06965, BN1069_RS17520, BN1069_RS14430, BN1069_RS09335, BN1069_RS09340, BN1069_RS05955, BN1069_RS14175, BN1069_RS14495